Organism: Miscanthus sinensis
Source: MapMan bin assignment (PLAZA 5.0)

Cysteine-type peptidase activities (89):
Misin01G123400, Misin01G204200, Misin01G298400, Misin01G305800, Misin01G342100, Misin01G389100, Misin01G448900, Misin02G069100, Misin02G111600, Misin02G192600, Misin02G288600, Misin02G295300, Misin02G334400, Misin02G374400, Misin02G440500, Misin03G173500, Misin03G182200, Misin03G212700, Misin03G276600, Misin03G361800, Misin04G184300, Misin04G201500, Misin04G233500, Misin04G299400, Misin04G374400,
Misin05G174500, Misin06G164100, Misin06G384700, Misin07G061900, Misin07G095400, Misin07G268200, Misin07G344200, Misin07G427000, Misin07G431000, Misin07G505900, Misin07G540000, Misin08G061600, Misin08G061700, Misin08G061800, Misin08G076500, Misin08G126000, Misin08G220800, Misin08G220900, Misin08G225300, Misin08G262000, Misin08G295500, Misin09G047800, Misin09G067100, Misin09G102100, Misin09G119100,
Misin09G150500, Misin09G153000, Misin10G095300, Misin10G130400, Misin11G021000, Misin11G021200, Misin11G042800, Misin11G157100, Misin11G164800, Misin11G237900, Misin11G254600, Misin11G255000, Misin12G025700, Misin12G048000, Misin12G158400, Misin12G186400, Misin12G268700, Misin12G269200, Misin13G076300, Misin13G150600, Misin14G026800, Misin15G016100, Misin16G010400, Misin16G130800, Misin16G260900,
Misin17G129400, Misin17G269400, Misin18G000800, Misin18G073100, Misin18G121300, Misin18G121500, Misin18G165800, Misin19G074200, Misin19G119300, Misin19G160400, MisinT113600, MisinT139200, MisinT197800, MisinT464000

Serine-type peptidase activities (306):
Misin01G066300, Misin01G092700, Misin01G148000, Misin01G156200, Misin01G179500, Misin01G179600, Misin01G179700, Misin01G243100, Misin01G260500, Misin01G264300, Misin01G303500, Misin01G314400, Misin01G323900, Misin01G330200, Misin01G330300, Misin01G330500, Misin01G348100, Misin01G354700, Misin01G378900, Misin01G379400, Misin01G381900, Misin01G418100, Misin01G454700, Misin01G476600, Misin01G485700,
Misin01G511600, Misin02G058800, Misin02G084400, Misin02G114600, Misin02G176700, Misin02G176800, Misin02G228000, Misin02G253700, Misin02G253900, Misin02G283800, Misin02G294000, Misin02G304200, Misin02G312200, Misin02G323500, Misin02G323600, Misin02G323700, Misin02G325400, Misin02G325500, Misin02G325900, Misin02G326000, Misin02G336700, Misin02G353500, Misin02G368100, Misin02G369200, Misin02G369500,
Misin02G369600, Misin02G370300, Misin02G394100, Misin02G447700, Misin02G469300, Misin02G484700, Misin02G488900, Misin03G013800, Misin03G021600, Misin03G055100, Misin03G096500, Misin03G104200, Misin03G147500, Misin03G160900, Misin03G161000, Misin03G181100, Misin03G191400, Misin03G191500, Misin03G198800, Misin03G199000, Misin03G199100, Misin03G199200, Misin03G208400, Misin03G210400, Misin03G236600,
Misin03G238600, Misin03G242700, Misin03G268000, Misin03G358800, Misin03G359900, Misin03G368900, Misin03G369000, Misin04G034600, Misin04G034700, Misin04G034800, Misin04G071300, Misin04G108800, Misin04G116400, Misin04G165200, Misin04G211000, Misin04G211200, Misin04G211300, Misin04G211500, Misin04G219600, Misin04G244700, Misin04G253900, Misin04G259600, Misin04G283700, Misin04G297800, Misin04G378400,
Misin04G380000, Misin04G404300, Misin05G067700, Misin05G067800, Misin05G088400, Misin05G124600, Misin05G124900, Misin05G133100, Misin05G133200, Misin05G148200, Misin05G148300, Misin05G149300, Misin05G238200, Misin05G273200, Misin05G279600, Misin05G280800, Misin05G283400, Misin05G284800, Misin05G304900, Misin05G319400, Misin05G326200, Misin05G359000, Misin05G362800, Misin06G048100, Misin06G048200,
Misin06G048400, Misin06G048500, Misin06G048600, Misin06G048700, Misin06G048800, Misin06G107200, Misin06G109200, Misin06G112800, Misin06G116900, Misin06G117000, Misin06G136200, Misin06G136300, Misin06G136800, Misin06G150800, Misin06G236600, Misin06G253100, Misin06G270800, Misin06G271900, Misin06G274700, Misin06G275900, Misin06G295300, Misin06G312800, Misin06G338100, Misin06G350900, Misin06G356300,
Misin07G010900, Misin07G080800, Misin07G109600, Misin07G135900, Misin07G159800, Misin07G251600, Misin07G272300, Misin07G304700, Misin07G336800, Misin07G337400, Misin07G368000, Misin07G419100, Misin07G433200, Misin07G465300, Misin07G483900, Misin07G496600, Misin07G512100, Misin07G524000, Misin07G530700, Misin07G531600, Misin08G007700, Misin08G107200, Misin08G122800, Misin08G131300, Misin08G148600,
Misin08G170300, Misin08G212900, Misin08G231600, Misin08G231900, Misin08G259900, Misin08G267200, Misin08G276000, Misin08G287900, Misin08G307700, Misin08G315900, Misin09G040800, Misin09G084300, Misin09G103000, Misin09G106300, Misin09G135100, Misin09G209700, Misin10G064100, Misin10G081000, Misin10G081200, Misin10G083700, Misin10G102300, Misin10G102600, Misin10G102700, Misin10G109300, Misin10G173800,
Misin10G173900, Misin11G005000, Misin11G028900, Misin11G041000, Misin11G057300, Misin11G057600, Misin11G057700, Misin11G063300, Misin11G064500, Misin11G094400, Misin11G151400, Misin11G160800, Misin11G191400, Misin11G194700, Misin12G003500, Misin12G007000, Misin12G033600, Misin12G048900, Misin12G062300, Misin12G062400, Misin12G062500, Misin12G066800, Misin12G095900, Misin12G105600, Misin12G154800,
Misin12G167400, Misin12G189400, Misin13G111700, Misin13G124800, Misin13G145600, Misin13G146100, Misin13G157600, Misin14G063100, Misin14G068300, Misin14G075500, Misin14G075600, Misin14G165000, Misin15G081200, Misin15G086200, Misin15G091600, Misin15G091700, Misin15G176800, Misin15G176900, Misin15G177000, Misin15G177500, Misin16G053600, Misin16G059200, Misin16G059300, Misin16G091900, Misin16G097900,
Misin16G142400, Misin16G159200, Misin16G188400, Misin16G207500, Misin16G211200, Misin16G239800, Misin16G248700, Misin16G252300, Misin17G050300, Misin17G094900, Misin17G154000, Misin17G188300, Misin17G206700, Misin17G213700, Misin17G246100, Misin17G265000, Misin18G026800, Misin18G054200, Misin18G104200, Misin18G148400, Misin18G207500, Misin18G207600, Misin18G207700, Misin18G253100, Misin18G280800,
Misin19G002700, Misin19G025300, Misin19G053300, Misin19G065700, Misin19G102800, Misin19G150500, Misin19G180700, Misin19G188600, Misin19G200800, Misin19G201000, Misin19G235800, Misin19G239300, MisinT092500, MisinT128100, MisinT137200, MisinT169700, MisinT177100, MisinT177400, MisinT216000, MisinT216400, MisinT221700, MisinT254100, MisinT304000, MisinT358300, MisinT378100,
MisinT434900, MisinT477000, MisinT498100, MisinT499500, MisinT523100, MisinT544700

Aspartic-type peptidase activities (209):
Misin01G046200, Misin01G372900, Misin01G373000, Misin01G373100, Misin01G402600, Misin01G427000, Misin01G442200, Misin01G451000, Misin02G270200, Misin02G359600, Misin02G363200, Misin02G363600, Misin02G411200, Misin02G425900, Misin02G450600, Misin03G174200, Misin03G206900, Misin03G207000, Misin03G231800, Misin03G284100, Misin03G284200, Misin03G284300, Misin03G284400, Misin03G293900, Misin03G298500,
Misin04G135900, Misin04G185100, Misin04G205800, Misin04G205900, Misin04G224900, Misin04G225000, Misin04G264500, Misin04G276700, Misin04G308400, Misin04G341600, Misin05G070600, Misin05G179100, Misin05G187200, Misin05G201500, Misin05G253800, Misin05G341300, Misin05G389000, Misin05G398700, Misin05G398800, Misin05G398900, Misin05G399000, Misin06G022700, Misin06G084800, Misin06G118200, Misin06G173200,
Misin06G187900, Misin06G196000, Misin06G208800, Misin06G215100, Misin06G232600, Misin06G294600, Misin06G309800, Misin06G320400, Misin06G398100, Misin07G011000, Misin07G014700, Misin07G015700, Misin07G220900, Misin07G254900, Misin07G287900, Misin07G288000, Misin07G315800, Misin07G342700, Misin07G467800, Misin07G468100, Misin07G468200, Misin07G472800, Misin07G472900, Misin07G477700, Misin07G494300,
Misin07G499600, Misin08G134600, Misin08G214800, Misin08G265000, Misin08G268400, Misin08G282400, Misin08G305600, Misin09G049200, Misin09G049300, Misin09G099500, Misin10G024100, Misin10G051700, Misin10G051800, Misin10G053100, Misin10G079000, Misin10G087000, Misin10G130100, Misin11G027200, Misin11G100900, Misin11G101000, Misin11G156100, Misin11G209000, Misin11G251000, Misin11G263400, Misin11G274100,
Misin12G036000, Misin12G097400, Misin12G097500, Misin12G274900, Misin12G278300, Misin13G050600, Misin13G074800, Misin13G086600, Misin13G108400, Misin13G130800, Misin13G130900, Misin13G131900, Misin13G171000, Misin14G059000, Misin14G108800, Misin14G108900, Misin14G123900, Misin14G137400, Misin15G061700, Misin15G156400, Misin15G184000, Misin15G191500, Misin15G191600, Misin16G049200, Misin16G059700,
Misin16G134400, Misin16G197200, Misin16G231700, Misin16G232800, Misin16G232900, Misin16G233000, Misin16G233100, Misin16G254300, Misin16G263300, Misin17G038800, Misin17G066600, Misin17G197300, Misin17G235800, Misin17G243800, Misin18G006000, Misin18G006100, Misin18G006200, Misin18G016400, Misin18G068800, Misin18G086300, Misin18G088800, Misin18G120000, Misin18G125100, Misin18G125500, Misin18G125800,
Misin18G126000, Misin18G126100, Misin18G126400, Misin18G126500, Misin18G126600, Misin18G126700, Misin18G126800, Misin18G254000, Misin18G270100, Misin19G003200, Misin19G073700, Misin19G078600, Misin19G084000, Misin19G118500, Misin19G130900, Misin19G131000, Misin19G131100, Misin19G131300, Misin19G131400, Misin19G131500, Misin19G131700, Misin19G131800, Misin19G132100, Misin19G132200, Misin19G132300,
Misin19G132500, Misin19G132700, Misin19G132800, Misin19G133000, Misin19G133300, Misin19G133400, Misin19G182400, Misin19G235000, MisinT029200, MisinT090300, MisinT132500, MisinT132600, MisinT132700, MisinT151800, MisinT179800, MisinT179900, MisinT192200, MisinT206600, MisinT213200, MisinT219400, MisinT248900, MisinT251200, MisinT269000, MisinT269100, MisinT277400,
MisinT350100, MisinT353700, MisinT384400, MisinT409500, MisinT413500, MisinT474300, MisinT522500, MisinT558300, MisinT569800

Threonine-type peptidase activities (4):
Misin05G072400, Misin06G076600, Misin01G251700, Misin12G103800

Metallopeptidase activities (113):
Misin07G524400, Misin01G092000, MisinT469100, Misin16G163500, Misin08G300600, Misin06G282400, Misin02G007800, Misin13G085300, Misin07G485100, Misin07G271300, Misin19G014700, Misin07G139100, Misin12G152200, MisinT461000, Misin06G163400, Misin07G235800, Misin08G281600, Misin19G105500, Misin08G308200, Misin16G209000, Misin06G322100, Misin13G054300, Misin17G165400, Misin19G250000, Misin13G179400,
Misin19G100700, Misin19G037500, Misin01G360900, Misin06G243600, MisinT570300, Misin07G093300, Misin17G204700, Misin05G170200, Misin05G271000, Misin18G108200, Misin12G108000, Misin02G040200, Misin07G016900, Misin04G168000, Misin19G217200, Misin02G083400, MisinT514500, Misin05G341900, Misin13G171400, MisinT178700, Misin06G254700, Misin13G144800, Misin07G375300, Misin05G239000, Misin01G028600,
Misin07G362000, Misin01G055400, Misin05G384300, Misin07G491100, Misin06G097400, Misin08G015200, Misin02G345600, MisinT221500, Misin07G443300, Misin14G047800, Misin08G277000, Misin07G314800, Misin15G175100, Misin08G141500, Misin05G271100, MisinT284100, Misin07G312600, Misin06G360700, Misin08G222200, Misin05G354700, Misin03G320300, Misin04G095500, Misin01G283800, Misin08G240500, Misin11G205500,
Misin18G102100, Misin18G007200, Misin02G007900, Misin05G189100, Misin05G260500, Misin04G095400, Misin04G107300, Misin14G165400, Misin07G383400, Misin07G502800, MisinT458900, Misin06G319600, Misin06G164900, Misin03G274800, Misin06G199300, MisinT037300, Misin04G095300, Misin02G011800, Misin19G256100, Misin17G266200, MisinT553300, Misin05G174100, Misin03G063000, Misin18G241800, Misin05G291600,
Misin06G169300, Misin18G276000, Misin05G175000, Misin07G255100, Misin06G254800, Misin05G272900, Misin06G213200, Misin03G095800, Misin04G168200, Misin06G252800, Misin06G386900, MisinT221400, Misin03G062900

Protease inhibitor activities (134):
Misin17G012500 Misin01G307100 Misin07G252200 Misin01G307300 MisinT317300 Misin11G154800 Misin08G012800 MisinT079700 MisinT317600 Misin08G018500 Misin01G307000 Misin16G111800 Misin09G091700 MisinT267700 Misin09G098700 Misin16G185200 Misin16G107300 Misin03G074100 Misin17G011900 MisinT094300 Misin17G011800 Misin05G110900 Misin17G012600 Misin16G009500 Misin10G079300
MisinT290800 Misin08G018100 Misin12G160400 Misin10G190700 Misin16G111600 Misin17G015000 Misin09G100800 Misin10G158800 Misin05G123300 MisinT458500 Misin17G013400 Misin06G273600 Misin11G113100 Misin16G138100 MisinT079800 Misin08G018000 Misin04G086800 Misin02G299200 MisinT080400 Misin06G323400 Misin06G294200 MisinT094000 Misin03G074300 Misin08G017700 Misin01G059100
Misin17G185400 Misin11G150600 Misin10G158600 Misin16G009100 Misin17G013800 Misin06G106700 Misin17G138900 Misin17G013500 Misin19G063400 Misin17G012300 Misin02G299100 MisinT263000 Misin08G019300 MisinT317200 Misin08G012700 Misin09G096200 Misin08G020300 Misin05G338500 Misin01G164900 Misin06G067700 Misin02G015700 Misin07G021400 Misin17G013700 Misin14G157300 Misin12G160200
Misin18G018300 Misin02G145800 Misin17G014100 Misin06G368700 Misin16G008600 Misin15G081700 Misin05G282200 Misin17G013200 Misin05G375000 Misin01G307400 Misin05G401000 Misin02G299300 MisinT192700 Misin02G045100 Misin05G338600 Misin15G096200 Misin16G008900 Misin16G009300 Misin03G220800 Misin06G323300 Misin17G007300 Misin15G082100 Misin02G145700 Misin09G098600 Misin09G178600
Misin16G109800 Misin10G140400 Misin01G165000 MisinT316600 Misin16G009200 Misin02G044900 Misin16G008700 Misin17G013600 Misin17G014800 Misin09G091800 Misin16G185300 Misin06G104600 MisinT458400 MisinT317400 MisinT547700 Misin07G252300 Misin09G092000 Misin03G129100 Misin05G113200 Misin17G012700 Misin06G104500 MisinT230100 Misin07G252100 MisinT230000 Misin17G012100
Misin13G157100 Misin16G111500 MisinT403200 MisinT317500 Misin16G185100 Misin14G064100 Misin15G169900 Misin09G080100 Misin05G123200

MapMan bin: Protein homeostasis > proteolysis
Identifier: 19.4
Parent bin: Protein homeostasis
Child terms with annotated genes: Protein homeostasis > proteolysis > cysteine-type peptidase activities (89); Protein homeostasis > proteolysis > serine-type peptidase activities (306); Protein homeostasis > proteolysis > aspartic-type peptidase activities (209); Protein homeostasis > proteolysis > threonine-type peptidase activities (4); Protein homeostasis > proteolysis > metallopeptidase activities (113); Protein homeostasis > proteolysis > protease inhibitor activities (134)
